Lysine biosynthesis in Phytohabitans flavus NBRC 107702

Genome GCF_011764545.1 (Actinomycetota); 12 of 12 orthologous groups present.

- MetL1, Aspartate kinase (COG0527; EC 2.7.2.4): Pflav_RS32190 (WP_173040567.1, 421 aa)
  L-aspartate + ATP = 4-phospho-L-aspartate + ADP
- Asd, Aspartate-semialdehyde dehydrogenase (COG0136; EC 1.2.1.11): Pflav_RS32185 (WP_173040566.1, 352 aa)
  L-aspartate 4-semialdehyde + phosphate + NADP(+) = 4-phospho-L-aspartate + NADPH + H(+)
- DapA, 4-hydroxy-tetrahydrodipicolinate synthase (COG0329; EC 4.3.3.7): Pflav_RS08110 (WP_269474471.1, 306 aa), Pflav_RS08305 (WP_232071093.1, 321 aa), Pflav_RS14265 (WP_173036603.1, 324 aa), Pflav_RS14885 (WP_232071424.1, 242 aa), Pflav_RS21920 (WP_173037815.1, 308 aa), Pflav_RS24570 (WP_173038536.1, 301 aa), Pflav_RS41160 (WP_173041896.1, 297 aa)
  L-aspartate 4-semialdehyde + pyruvate = (2S,4S)-4-hydroxy-2,3,4,5-tetrahydrodipicolinate + H2O + H(+)
- DapB, 4-hydroxy-tetrahydrodipicolinate reductase (COG0289; EC 1.17.1.8): Pflav_RS41095 (WP_173041886.1, 253 aa)
  (1) (S)-2,3,4,5-tetrahydrodipicolinate + NAD(+) + H2O = (2S,4S)-4-hydroxy-2,3,4,5-tetrahydrodipicolinate + NADH + H(+). (2) (S)-2,3,4,5-tetrahydrodipicolinate + NADP(+) + H2O = (2S,4S)-4-hydroxy-2,3,4,5-tetrahydrodipicolinate + NADPH + H(+)
- DapD, Tetrahydrodipicolinate N-succinyltransferase (COG2171; EC 2.3.1.117): Pflav_RS29715 (WP_173039939.1, 309 aa)
  (S)-2,3,4,5-tetrahydrodipicolinate + succinyl-CoA + H2O = (S)-2-succinylamino-6-oxoheptanedioate + CoA
- AbgB, N-acetyldiaminopimelate deacetylase (COG1473; EC 3.5.1.47): Pflav_RS21295 (WP_232071709.1, 305 aa), Pflav_RS30195 (WP_173040075.1, 421 aa)
  N-acetyl-(2S,6S)-2,6-diaminopimelate + H2O = (2S,6S)-2,6-diaminopimelate + acetate
- DapF, Diaminopimelate epimerase (COG0253; EC 5.1.1.7): Pflav_RS41505 (WP_173041948.1, 258 aa)
  (2S,6S)-2,6-diaminopimelate = meso-2,6-diaminopimelate
- LysA, Diaminopimelate decarboxylase (COG0019; EC 4.1.1.20): Pflav_RS11525 (WP_173036097.1, 399 aa), Pflav_RS28110 (WP_173039508.1, 461 aa), Pflav_RS47330 (WP_269474616.1, 152 aa)
  meso-2,6-diaminopimelate + H(+) = L-lysine + CO2
- ARO8, 2-aminoadipate aminotransferase (COG1167; EC 2.6.1.39): Pflav_RS07680 (WP_173034860.1, 487 aa), Pflav_RS07970 (WP_173034950.1, 466 aa), Pflav_RS08890 (WP_173035272.1, 457 aa), Pflav_RS11900 (WP_197938353.1, 471 aa), Pflav_RS21140 (WP_173037691.1, 468 aa), Pflav_RS26030 (WP_232071927.1, 439 aa), Pflav_RS33650 (WP_173040788.1, 364 aa), Pflav_RS37515 (WP_232072360.1, 464 aa), Pflav_RS38770 (WP_232072417.1, 331 aa), Pflav_RS39315 (WP_173041629.1, 482 aa)
  L-2-aminoadipate + 2-oxoglutarate = 2-oxoadipate + L-glutamate
- LysX, LysW-2-aminoadipate ligase (COG0189; EC 6.3.2.43): Pflav_RS00320 (WP_173032761.1, 277 aa), Pflav_RS23430 (WP_173038222.1, 303 aa)
  [amino-group carrier protein]-C-terminal-L-glutamate + L-2-aminoadipate + ATP = [amino-group carrier protein]-C-terminal-N-(1,4-dicarboxybutan-1-yl)-L-glutamine + ADP + phosphate + H(+)
- Lys2b, 2-aminoadipate reductase (COG3320; EC 1.2.1.31): Pflav_RS17685 (WP_197938608.1, 754 aa)
  (1) (S)-2-amino-6-oxohexanoate + NADP(+) + H2O = L-2-aminoadipate + NADPH + 2 H(+). (2) (S)-2-amino-6-oxohexanoate + NAD(+) + H2O = L-2-aminoadipate + NADH + 2 H(+)
- Saccharopine reductase, EC 1.5.1.10 (COG1748): Pflav_RS29355 (WP_173039852.1, 400 aa)
